L-threonine biosynthesis in Pleomassaria siparia CBS 279.74

Class: Amino-acid biosynthesis. Proteins placed by automatic annotation (unreviewed entries).

Sub-pathway: L-threonine from L-aspartate
Step 2 of 5: aspartate-semialdehyde dehydrogenase (EC 1.2.1.11). Genes: K504DRAFT_463032 (A0A6G1JUW5)
  L-aspartate 4-semialdehyde + phosphate + NADP(+) = 4-phospho-L-aspartate + NADPH + H(+) [RHEA:24284]
Step 3 of 5: homoserine dehydrogenase (EC 1.1.1.3). Genes: K504DRAFT_480139 (A0A6G1KIN4)
  L-homoserine + NADP(+) = L-aspartate 4-semialdehyde + NADPH + H(+) [RHEA:15761]
Step 4 of 5: homoserine kinase (EC 2.7.1.39). Genes: K504DRAFT_381598 (A0A6G1K529)
  L-homoserine + ATP = O-phospho-L-homoserine + ADP + H(+) [RHEA:13985]
Step 5 of 5: threonine synthase (EC 4.2.3.1). Genes: K504DRAFT_506951 (A0A6G1JV33)
  O-phospho-L-homoserine + H2O = L-threonine + phosphate [RHEA:10840]
